Sucrose biosynthesis in Nostoc commune NIES-4072

Class: Glycan biosynthesis. Proteins placed by automatic annotation (unreviewed entries).

Sub-pathway: sucrose from D-fructose 6-phosphate and UDP-alpha-D-glucose
Step 2 of 2: sucrose-phosphate phosphatase (EC 3.1.3.24). Genes: NIES4072_15380 (A0A2R5FGX6)
  sucrose 6(F)-phosphate + H2O = sucrose + phosphate [RHEA:19289]
